# 2 > 1 > 2 > 1 > 2

Organism: Solanum tuberosum
Source: MapMan bin assignment (Mercator4 v7, UniTato)

Genes assigned to this bin (1):
- Soltu.DM.06G012040

Identifier: 2.1.2.1.2
Parent bin: Cellular respiration > glycolysis > methylglyoxal/glyoxal degradation > eukaryote-shared glyoxalase system
